IMP biosynthesis via salvage pathway in Actinobacillus ureae ATCC 25976

Class: Purine metabolism. Proteins placed by automatic annotation (unreviewed entries).

Sub-pathway: IMP from hypoxanthine
Step 1 of 1: hypoxanthine phosphoribosyltransferase (EC 2.4.2.8). Genes: hpt (HMPREF0027_1242, E8KHC5)
  IMP + diphosphate = hypoxanthine + 5-phospho-alpha-D-ribose 1-diphosphate [RHEA:17973]
  GMP + diphosphate = guanine + 5-phospho-alpha-D-ribose 1-diphosphate [RHEA:25424]
